Cell division > meiotic recombination > meiotic double strand break initiation > meiotic topoisomerase-VI complex > component a/SPO11
Lotus japonicus, MapMan bin assignment (MapMan store resource 543)

Identifier: 13.3.2.1.1
Parent bin: Cell division > meiotic recombination > meiotic double strand break initiation > meiotic topoisomerase-VI complex

Genes assigned to this bin (1):
- lotjagi2g1v0436400
